L-leucine biosynthesis in Roseivirga ehrenbergii

Class: Amino-acid biosynthesis. Proteins placed by automatic annotation (unreviewed entries).

Sub-pathway: L-leucine from 3-methyl-2-oxobutanoate
Step 2 of 4: 3-isopropylmalate dehydratase (EC 4.2.1.33). Genes: leuD (MB14_07040, A0A150X897), leuC (MB14_07045, A0A150X8D4)
  (2R,3S)-3-isopropylmalate = (2S)-2-isopropylmalate [RHEA:32287]
Step 3 of 4: 3-isopropylmalate dehydrogenase (EC 1.1.1.85). Genes: leuB (MB14_07035, A0A150X8S2)
  (2R,3S)-3-isopropylmalate + NAD(+) = 4-methyl-2-oxopentanoate + CO2 + NADH [RHEA:32271]
Step 4 of 4: branched-chain-amino-acid transaminase (EC 2.6.1.42). Genes: ilvE (MB14_07685, A0A150X8Q0)
  L-isoleucine + 2-oxoglutarate = (S)-3-methyl-2-oxopentanoate + L-glutamate [RHEA:24801]
  L-valine + 2-oxoglutarate = 3-methyl-2-oxobutanoate + L-glutamate [RHEA:24813]
  L-leucine + 2-oxoglutarate = 4-methyl-2-oxopentanoate + L-glutamate [RHEA:18321]
Step 4 of 4: branched-chain-amino-acid transaminase (EC 2.6.1.42). Genes: MB14_01465 (A0A150XTM3)
  L-valine + 2-oxoglutarate = 3-methyl-2-oxobutanoate + L-glutamate [RHEA:24813]
  L-leucine + 2-oxoglutarate = 4-methyl-2-oxopentanoate + L-glutamate [RHEA:18321]
  L-isoleucine + 2-oxoglutarate = (S)-3-methyl-2-oxopentanoate + L-glutamate [RHEA:24801]
